A KEGG organism pathway
Organism: Deinococcus geothermalis (Prokaryotes > Bacteria > Deinococcota > Deinococcus)
Genes are placed on KEGG's reference pathway by orthology. The organism may not use every step.

## Reactions
* 4-Methylcatechol => 2-Hydroxy-5-methyl-cis,cis-muconic semialdehyde. 4-Methylcatechol + Oxygen <=> 2-Hydroxy-5-methyl-cis,cis-muconic semialdehyde (R05295, EC 1.13.11.2). Catalysed by catechol 2,3-dioxygenase: Dgeo_0454.
* 2,3-Dihydroxytoluene => 2-Hydroxy-6-keto-2,4-heptadienoate. 2,3-Dihydroxytoluene + Oxygen <=> 2-Hydroxy-6-keto-2,4-heptadienoate (R04089, EC 1.13.11.2). Catalysed by catechol 2,3-dioxygenase: Dgeo_0454.

This pathway is Xylene degradation - Deinococcus geothermalis.
KEGG pathway dge00622
Class: Metabolism > Xenobiotics biodegradation and metabolism
